One subsystem of EMBL GEMs Sulfuricurvum kujiense DSM 16994, a genome-scale metabolic model of Sulfuricurvum kujiense DSM 16994: 19 reactions and 21 genes.
The model file names no subsystems; reactions are grouped by the subsystem or pathway that their identifiers have in BiGG, VMH, KEGG or MetaCyc, so a group may be only a fragment of its pathway.

1. Enolase, EC 4.2.1.11
   D-Glycerate 2-phosphate ⇌ H2O + Phosphoenolpyruvate  (cytosol)
   Genes: WP_013458911.1

2. Pyruvate kinase, EC 2.7.1.40
   ADP + H+ + Phosphoenolpyruvate → ATP + Pyruvate  (cytosol)
   Genes: WP_013459482.1 or WP_013460133.1

3. Pyruvate-ferredoxin oxidoreductase, EC 1.2.7.1, 1.2.7.11
   Coenzyme A + Pyruvate + 2 Oxidized ferredoxin → Acetyl-CoA + CO2 + H+ + 2 Reduced ferredoxin  (cytosol)
   Genes: WP_013460717.1

4. Phosphoenolpyruvate synthase, EC 2.7.9.2
   ATP + H2O + Pyruvate → AMP + 2 H+ + Phosphoenolpyruvate + Phosphate  (cytosol)
   Genes: WP_013459902.1

5. Hexokinase (D-glucose:ATP), EC 2.7.1.2
   ATP + D-Glucose → ADP + D-Glucose 6-phosphate + H+  (cytosol)
   Genes: WP_013460128.1

6. Glucose-6-phosphate isomerase, EC 5.3.1.9
   D-Glucose 6-phosphate ⇌ D-Fructose 6-phosphate  (cytosol)
   Genes: WP_013460131.1

7. Phosphofructokinase, EC 2.7.1.11
   ATP + D-Fructose 6-phosphate → ADP + D-Fructose 1,6-bisphosphate + H+  (cytosol)
   Genes: WP_013460738.1

8. Fructose-bisphosphate aldolase, EC 4.1.2.13
   D-Fructose 1,6-bisphosphate ⇌ Dihydroxyacetone phosphate + Glyceraldehyde 3-phosphate  (cytosol)
   Genes: WP_013459496.1

9. Triose-phosphate isomerase, EC 5.3.1.1
   Dihydroxyacetone phosphate ⇌ Glyceraldehyde 3-phosphate  (cytosol)
   Genes: WP_013459153.1

10. Glyceraldehyde-3-phosphate dehydrogenase, EC 1.2.1.59
   Glyceraldehyde 3-phosphate + Nicotinamide adenine dinucleotide + Phosphate ⇌ 3-Phospho-D-glyceroyl phosphate + H+ + Nicotinamide adenine dinucleotide - reduced  (cytosol)
   Genes: WP_013459151.1 or WP_013460040.1

11. Glyceraldehyde-3-phosphate dehydrogenase (NAD(P)+) (phosphorylating), EC 1.2.1.59
   3-Phospho-D-glyceroyl phosphate + H+ + Nicotinamide adenine dinucleotide phosphate - reduced → Glyceraldehyde 3-phosphate + Nicotinamide adenine dinucleotide phosphate + Phosphate  (cytosol)
   Genes: WP_013459151.1

12. Phosphoglycerate kinase, EC 2.7.2.3
   3-Phospho-D-glycerate + ATP ⇌ 3-Phospho-D-glyceroyl phosphate + ADP  (cytosol)
   Genes: WP_013459152.1 or WP_013460134.1

13. Fructose-bisphosphatase, EC 3.1.3.11
   D-Fructose 1,6-bisphosphate + H2O → D-Fructose 6-phosphate + Phosphate  (cytosol)
   Genes: WP_013460270.1

14. Phosphoglycerate mutase, EC 5.4.2.12
   D-Glycerate 2-phosphate ⇌ 3-Phospho-D-glycerate  (cytosol)
   Genes: WP_013459226.1

15. 1,4-alpha-glucan branching enzyme (glycogen -> bglycogen), EC 2.4.1.18
   Glycogen → Branching glycogen  (cytosol)
   Genes: WP_013460130.1

16. Glycogen phosphorylase, EC 2.4.1.1
   Branching glycogen + Phosphate → D-Glucose 1-phosphate  (cytosol)

17. Glucose-1-phosphate adenylyltransferase, EC 2.7.7.27
   ATP + D-Glucose 1-phosphate + H+ → ADPglucose + Diphosphate  (cytosol)

18. Glycogen synthase (ADPGlc), EC 2.4.1.21
   ADPglucose → ADP + Glycogen + H+  (cytosol)
   Genes: WP_013460127.1 or WP_013460129.1 or WP_013460987.1

19. Glycogen phosphorylase
   Glycogen + Phosphate → D-Glucose 1-phosphate  (cytosol)
   Genes: WP_013460130.1 or WP_013460132.1

Subsystem: Glycolysis / Gluconeogenesis